A KEGG organism pathway
Organism: Alteromonas stellipolaris R10SW13 (Prokaryotes > Bacteria > other Gammaproteobacteria > Alteromonas)
Genes are placed on KEGG's reference pathway by orthology. The organism may not use every step.

## Reaction sequence 1 (genes listed for only part of it)
1) Sulfur-carrier protein => Adenylyl-[sulfur-carrier protein]. Sulfur-carrier protein + ATP <=> Adenylyl-[sulfur-carrier protein] + Diphosphate (R07459, EC 2.7.7.73). Catalysed by sulfur carrier protein ThiS adenylyltransferase: AVL56_00705.
2) Adenylyl-[sulfur-carrier protein] => Thiocarboxy-[sulfur-carrier protein]. Reaction R07461. No gene is listed for this step.
3) New starting compound: L-Tyrosine => Iminoglycine. L-Tyrosine + S-Adenosyl-L-methionine + Reduced acceptor <=> Iminoglycine + 4-Cresol + 5'-Deoxyadenosine + L-Methionine + Acceptor (R10246, EC 4.1.99.19). Catalysed by 2-iminoacetate synthase: thiH (AVL56_00690).
4) 1-Deoxy-D-xylulose 5-phosphate + Iminoglycine + Thiocarboxy-[sulfur-carrier protein] => 2-[(2R,5Z)-2-Carboxy-4-methylthiazol-5(2H)-ylidene]ethyl phosphate. 1-Deoxy-D-xylulose 5-phosphate + Iminoglycine + Thiocarboxy-[sulfur-carrier protein] <=> 2-[(2R,5Z)-2-Carboxy-4-methylthiazol-5(2H)-ylidene]ethyl phosphate + Sulfur-carrier protein + 2 H2O (R10247, EC 2.8.1.10). Catalysed by thiazole synthase: AVL56_00695.
5) 2-[(2R,5Z)-2-Carboxy-4-methylthiazol-5(2H)-ylidene]ethyl phosphate => 2-(2-Carboxy-4-methylthiazol-5-yl)ethyl phosphate. Reaction R09977. No gene is listed for this step.
6) New starting compound: Aminoimidazole ribotide => 4-Amino-2-methyl-5-(phosphooxymethyl)pyrimidine. Aminoimidazole ribotide + S-Adenosyl-L-methionine <=> 4-Amino-2-methyl-5-(phosphooxymethyl)pyrimidine + 5'-Deoxyadenosine + L-Methionine + Formate + CO (R03472, EC 4.1.99.17). Catalysed by phosphomethylpyrimidine synthase: AVL56_00715.
7) 4-Amino-2-methyl-5-(phosphooxymethyl)pyrimidine => 4-Amino-5-hydroxymethyl-2-methylpyrimidine diphosphate. ATP + 4-Amino-2-methyl-5-(phosphooxymethyl)pyrimidine <=> ADP + 4-Amino-5-hydroxymethyl-2-methylpyrimidine diphosphate (R04509, EC 2.7.4.7). Catalysed by hydroxymethylpyrimidine kinase / phosphomethylpyrimidine kinase / thiamine-phosphate diphosphorylase: AVL56_00710.
8) 4-Amino-5-hydroxymethyl-2-methylpyrimidine diphosphate + 2-(2-Carboxy-4-methylthiazol-5-yl)ethyl phosphate => Thiamin monophosphate. 4-Amino-5-hydroxymethyl-2-methylpyrimidine diphosphate + 2-(2-Carboxy-4-methylthiazol-5-yl)ethyl phosphate <=> Thiamin monophosphate + Diphosphate + CO2 (R10712, EC 2.5.1.3). Catalysed by hydroxymethylpyrimidine kinase / phosphomethylpyrimidine kinase / thiamine-phosphate diphosphorylase: AVL56_00710.
9) Thiamin monophosphate => Thiamin diphosphate. ATP + Thiamin monophosphate <=> ADP + Thiamin diphosphate (R00617, EC 2.7.4.16). Catalysed by thiamine-monophosphate kinase: AVL56_13230.

## Reaction sequence 2 (genes listed for only part of it)
1) 5-(2-Hydroxyethyl)-4-methylthiazole => 4-Methyl-5-(2-phosphooxyethyl)thiazole. Reaction R04448. No gene is listed for this step.
2) New starting compound: 4-Amino-5-hydroxymethyl-2-methylpyrimidine => 4-Amino-2-methyl-5-(phosphooxymethyl)pyrimidine. ATP + 4-Amino-5-hydroxymethyl-2-methylpyrimidine <=> ADP + 4-Amino-2-methyl-5-(phosphooxymethyl)pyrimidine (R03471, EC 2.7.1.49). Catalysed by hydroxymethylpyrimidine kinase / phosphomethylpyrimidine kinase / thiamine-phosphate diphosphorylase: AVL56_00710.
3) 4-Amino-2-methyl-5-(phosphooxymethyl)pyrimidine => 4-Amino-5-hydroxymethyl-2-methylpyrimidine diphosphate. Reaction R04509 (AVL56_00710), as in step 7 of reaction sequence 1.
4) 4-Amino-5-hydroxymethyl-2-methylpyrimidine diphosphate + 4-Methyl-5-(2-phosphooxyethyl)thiazole => Thiamin monophosphate. 4-Amino-5-hydroxymethyl-2-methylpyrimidine diphosphate + 4-Methyl-5-(2-phosphooxyethyl)thiazole <=> Diphosphate + Thiamin monophosphate (R03223, EC 2.5.1.3). Catalysed by hydroxymethylpyrimidine kinase / phosphomethylpyrimidine kinase / thiamine-phosphate diphosphorylase: AVL56_00710.

## Further reactions
- Thiamin monophosphate => Thiamine. Thiamin monophosphate + H2O <=> Thiamine + Orthophosphate (R02135, EC 3.1.3.1, 3.1.3.100). Catalysed by alkaline phosphatase: AVL56_13860; ribosome biogenesis GTPase / thiamine phosphate phosphatase: AVL56_02215.
- Thiamin diphosphate => Thiamin monophosphate. Thiamin diphosphate + H2O <=> Thiamin monophosphate + Orthophosphate (R00615, EC 3.6.1.-). Catalysed by ribosome biogenesis GTPase / thiamine phosphate phosphatase: AVL56_02215.
- Thiamin diphosphate => Thiamin triphosphate. Thiamin diphosphate + ADP <=> Thiamin triphosphate + AMP (R11319, EC 2.7.4.3). Catalysed by adenylate kinase: AVL56_13015.
- D-Glyceraldehyde 3-phosphate + Pyruvate => 1-Deoxy-D-xylulose 5-phosphate. Pyruvate + D-Glyceraldehyde 3-phosphate <=> 1-Deoxy-D-xylulose 5-phosphate + CO2 (R05636, EC 2.2.1.7). Catalysed by 1-deoxy-D-xylulose-5-phosphate synthase: AVL56_13220.
- [Enzyme]-cysteine + L-Cysteine => [Enzyme]-S-sulfanylcysteine. [Enzyme]-cysteine + L-Cysteine <=> [Enzyme]-S-sulfanylcysteine + L-Alanine (R07460, EC 2.8.1.7). Catalysed by cysteine desulfurase: AVL56_13730.

The pathway described above: Thiamine metabolism - Alteromonas stellipolaris R10SW13
KEGG pathway aaw00730
Class: Metabolism > Metabolism of cofactors and vitamins
